Photosynthesis > photophosphorylation > photosystem II > PS-II complex > component PsbZ
Lotus japonicus, MapMan bin assignment (MapMan store resource 543)

Identifier: 1.1.1.2.14
Parent bin: Photosynthesis > photophosphorylation > photosystem II > PS-II complex

Genes assigned to this bin (1):
- psbZ (photosystem II reaction center Z protein)
